L-tryptophan degradation via kynurenine pathway in Virgibacillus chiguensis

Class: Amino-acid degradation. Proteins placed by automatic annotation (unreviewed entries).

Sub-pathway: L-kynurenine from L-tryptophan
Step 1 of 2: tryptophan 2,3-dioxygenase (EC 1.13.11.11). Genes: kynA (SAMN05421807_11443, A0A1M5VYP5)
  L-tryptophan + O2 = N-formyl-L-kynurenine [RHEA:24536]
Step 2 of 2: arylformamidase (EC 3.5.1.9). Genes: kynB (SAMN05421807_11444, A0A1M5VZI8)
  N-formyl-L-kynurenine + H2O = L-kynurenine + formate + H(+) [RHEA:13009]
